# LOC104105769 targets (part 4 of 5)

Organism: Nicotiana tomentosiformis
Source: PlantRegMap

Genes with the motif in their promoter, continued:
LOC104107216, LOC104107227, LOC104107232, LOC104107237, LOC104107242, LOC104107243, LOC104107246, LOC104107251, LOC104107260, LOC104107263, LOC104107265, LOC104107278, LOC104107290, LOC104107292, LOC104107296, LOC104107298, LOC104107304, LOC104107307, LOC104107308, LOC104107314, LOC104107318, LOC104107321, LOC104107322, LOC104107326, LOC104107328,
LOC104107332, LOC104107348, LOC104107349, LOC104107354, LOC104107356, LOC104107357, LOC104107359, LOC104107361, LOC104107370, LOC104107371, LOC104107377, LOC104107387, LOC104107389, LOC104107395, LOC104107417, LOC104107418, LOC104107429, LOC104107435, LOC104107438, LOC104107439, LOC104107441, LOC104107459, LOC104107465, LOC104107468, LOC104107471,
LOC104107481, LOC104107482, LOC104107487, LOC104107490, LOC104107491, LOC104107496, LOC104107501, LOC104107502, LOC104107506, LOC104107508, LOC104107519, LOC104107523, LOC104107525, LOC104107534, LOC104107537, LOC104107552, LOC104107555, LOC104107562, LOC104107565, LOC104107582, LOC104107597, LOC104107599, LOC104107601, LOC104107605, LOC104107611,
LOC104107615, LOC104107618, LOC104107620, LOC104107636, LOC104107642, LOC104107644, LOC104107645, LOC104107656, LOC104107659, LOC104107662, LOC104107665, LOC104107666, LOC104107670, LOC104107675, LOC104107681, LOC104107685, LOC104107687, LOC104107689, LOC104107692, LOC104107696, LOC104107699, LOC104107701, LOC104107712, LOC104107713, LOC104107719,
LOC104107722, LOC104107724, LOC104107726, LOC104107752, LOC104107754, LOC104107757, LOC104107765, LOC104107766, LOC104107769, LOC104107772, LOC104107773, LOC104107774, LOC104107785, LOC104107800, LOC104107801, LOC104107803, LOC104107804, LOC104107805, LOC104107809, LOC104107811, LOC104107812, LOC104107815, LOC104107822, LOC104107827, LOC104107834,
LOC104107840, LOC104107843, LOC104107844, LOC104107848, LOC104107850, LOC104107860, LOC104107867, LOC104107877, LOC104107878, LOC104107881, LOC104107882, LOC104107885, LOC104107892, LOC104107897, LOC104107900, LOC104107902, LOC104107905, LOC104107907, LOC104107916, LOC104107925, LOC104107952, LOC104107962, LOC104107970, LOC104107974, LOC104107978,
LOC104107980, LOC104107983, LOC104107985, LOC104107989, LOC104107993, LOC104107994, LOC104108001, LOC104108005, LOC104108011, LOC104108012, LOC104108015, LOC104108025, LOC104108026, LOC104108027, LOC104108029, LOC104108040, LOC104108044, LOC104108052, LOC104108055, LOC104108059, LOC104108066, LOC104108069, LOC104108071, LOC104108073, LOC104108074,
LOC104108075, LOC104108086, LOC104108087, LOC104108094, LOC104108097, LOC104108100, LOC104108106, LOC104108122, LOC104108126, LOC104108142, LOC104108146, LOC104108148, LOC104108149, LOC104108151, LOC104108153, LOC104108158, LOC104108159, LOC104108171, LOC104108179, LOC104108183, LOC104108187, LOC104108197, LOC104108205, LOC104108206, LOC104108231,
LOC104108234, LOC104108236, LOC104108240, LOC104108244, LOC104108248, LOC104108254, LOC104108257, LOC104108259, LOC104108267, LOC104108269, LOC104108278, LOC104108282, LOC104108285, LOC104108287, LOC104108296, LOC104108304, LOC104108307, LOC104108308, LOC104108311, LOC104108315, LOC104108317, LOC104108318, LOC104108319, LOC104108324, LOC104108327,
LOC104108332, LOC104108337, LOC104108342, LOC104108349, LOC104108350, LOC104108351, LOC104108352, LOC104108358, LOC104108368, LOC104108369, LOC104108370, LOC104108374, LOC104108380, LOC104108382, LOC104108385, LOC104108389, LOC104108398, LOC104108401, LOC104108403, LOC104108404, LOC104108407, LOC104108413, LOC104108417, LOC104108418, LOC104108430,
LOC104108442, LOC104108461, LOC104108468, LOC104108475, LOC104108477, LOC104108478, LOC104108479, LOC104108490, LOC104108491, LOC104108496, LOC104108507, LOC104108517, LOC104108522, LOC104108525, LOC104108532, LOC104108555, LOC104108556, LOC104108565, LOC104108568, LOC104108576, LOC104108584, LOC104108600, LOC104108606, LOC104108608, LOC104108630,
LOC104108635, LOC104108644, LOC104108646, LOC104108647, LOC104108649, LOC104108652, LOC104108658, LOC104108659, LOC104108675, LOC104108676, LOC104108680, LOC104108690, LOC104108707, LOC104108716, LOC104108717, LOC104108718, LOC104108722, LOC104108723, LOC104108724, LOC104108725, LOC104108731, LOC104108734, LOC104108735, LOC104108738, LOC104108739,
LOC104108742, LOC104108749, LOC104108758, LOC104108765, LOC104108766, LOC104108769, LOC104108775, LOC104108777, LOC104108784, LOC104108785, LOC104108788, LOC104108791, LOC104108795, LOC104108801, LOC104108808, LOC104108809, LOC104108813, LOC104108818, LOC104108825, LOC104108829, LOC104108839, LOC104108852, LOC104108854, LOC104108855, LOC104108856,
LOC104108858, LOC104108864, LOC104108867, LOC104108874, LOC104108875, LOC104108885, LOC104108891, LOC104108902, LOC104108904, LOC104108905, LOC104108913, LOC104108919, LOC104108920, LOC104108930, LOC104108934, LOC104108942, LOC104108949, LOC104108950, LOC104108953, LOC104108959, LOC104108960, LOC104108975, LOC104108981, LOC104108984, LOC104108986,
LOC104108987, LOC104108992, LOC104108995, LOC104108999, LOC104109002, LOC104109013, LOC104109015, LOC104109019, LOC104109029, LOC104109031, LOC104109040, LOC104109048, LOC104109056, LOC104109057, LOC104109064, LOC104109068, LOC104109070, LOC104109072, LOC104109073, LOC104109078, LOC104109080, LOC104109087, LOC104109088, LOC104109089, LOC104109092,
LOC104109105, LOC104109106, LOC104109108, LOC104109115, LOC104109116, LOC104109120, LOC104109122, LOC104109125, LOC104109126, LOC104109127, LOC104109130, LOC104109134, LOC104109140, LOC104109141, LOC104109144, LOC104109145, LOC104109153, LOC104109158, LOC104109159, LOC104109160, LOC104109167, LOC104109175, LOC104109176, LOC104109179, LOC104109196,
LOC104109208, LOC104109209, LOC104109210, LOC104109223, LOC104109227, LOC104109239, LOC104109242, LOC104109245, LOC104109246, LOC104109247, LOC104109248, LOC104109252, LOC104109258, LOC104109262, LOC104109268, LOC104109269, LOC104109270, LOC104109280, LOC104109282, LOC104109288, LOC104109290, LOC104109291, LOC104109295, LOC104109298, LOC104109304,
LOC104109305, LOC104109316, LOC104109321, LOC104109322, LOC104109323, LOC104109324, LOC104109330, LOC104109335, LOC104109340, LOC104109346, LOC104109349, LOC104109351, LOC104109358, LOC104109359, LOC104109363, LOC104109364, LOC104109367, LOC104109368, LOC104109386, LOC104109391, LOC104109392, LOC104109395, LOC104109398, LOC104109401, LOC104109413,
LOC104109420, LOC104109425, LOC104109442, LOC104109468, LOC104109476, LOC104109483, LOC104109486, LOC104109487, LOC104109492, LOC104109493, LOC104109499, LOC104109509, LOC104109516, LOC104109530, LOC104109539, LOC104109541, LOC104109542, LOC104109547, LOC104109551, LOC104109568, LOC104109581, LOC104109584, LOC104109588, LOC104109601, LOC104109606,
LOC104109609, LOC104109610, LOC104109619, LOC104109620, LOC104109626, LOC104109627, LOC104109628, LOC104109629, LOC104109630, LOC104109631, LOC104109636, LOC104109642, LOC104109643, LOC104109654, LOC104109656, LOC104109660, LOC104109669, LOC104109672, LOC104109680, LOC104109690, LOC104109695, LOC104109707, LOC104109716, LOC104109717, LOC104109720,
LOC104109721, LOC104109723, LOC104109728, LOC104109729, LOC104109733, LOC104109735, LOC104109736, LOC104109737, LOC104109747, LOC104109748, LOC104109751, LOC104109752, LOC104109756, LOC104109761, LOC104109765, LOC104109767, LOC104109784, LOC104109785, LOC104109802, LOC104109804, LOC104109812, LOC104109818, LOC104109821, LOC104109830, LOC104109831,
LOC104109840, LOC104109845, LOC104109862, LOC104109887, LOC104109888, LOC104109891, LOC104109892, LOC104109894, LOC104109898, LOC104109902, LOC104109903, LOC104109910, LOC104109913, LOC104109924, LOC104109934, LOC104109955, LOC104109960, LOC104109966, LOC104109971, LOC104109972, LOC104109973, LOC104109978, LOC104109994, LOC104109997, LOC104110004,
LOC104110010, LOC104110011, LOC104110017, LOC104110019, LOC104110022, LOC104110025, LOC104110026, LOC104110043, LOC104110044, LOC104110057, LOC104110064, LOC104110076, LOC104110082, LOC104110084, LOC104110106, LOC104110108, LOC104110114, LOC104110118, LOC104110120, LOC104110139, LOC104110148, LOC104110151, LOC104110155, LOC104110158, LOC104110164,
LOC104110174, LOC104110177, LOC104110178, LOC104110179, LOC104110183, LOC104110185, LOC104110189, LOC104110191, LOC104110193, LOC104110194, LOC104110195, LOC104110197, LOC104110198, LOC104110201, LOC104110222, LOC104110228, LOC104110231, LOC104110236, LOC104110240, LOC104110243, LOC104110244, LOC104110245, LOC104110247, LOC104110249, LOC104110263,
LOC104110270, LOC104110279, LOC104110288, LOC104110290, LOC104110293, LOC104110297, LOC104110299, LOC104110303, LOC104110315, LOC104110326, LOC104110330, LOC104110339, LOC104110346, LOC104110354, LOC104110358, LOC104110364, LOC104110367, LOC104110378, LOC104110388, LOC104110389, LOC104110393, LOC104110399, LOC104110400, LOC104110404, LOC104110413,
LOC104110422, LOC104110433, LOC104110436, LOC104110440, LOC104110443, LOC104110446, LOC104110451, LOC104110454, LOC104110459, LOC104110464, LOC104110466, LOC104110492, LOC104110494, LOC104110498, LOC104110502, LOC104110506, LOC104110507, LOC104110508, LOC104110515, LOC104110520, LOC104110527, LOC104110531, LOC104110537, LOC104110541, LOC104110542,
LOC104110543, LOC104110545, LOC104110549, LOC104110552, LOC104110555, LOC104110558, LOC104110564, LOC104110570, LOC104110571, LOC104110578, LOC104110579, LOC104110580, LOC104110583, LOC104110598, LOC104110599, LOC104110602, LOC104110603, LOC104110604, LOC104110606, LOC104110609, LOC104110621, LOC104110631, LOC104110633, LOC104110639, LOC104110643,
LOC104110644, LOC104110657, LOC104110660, LOC104110666, LOC104110669, LOC104110672, LOC104110685, LOC104110696, LOC104110701, LOC104110705, LOC104110707, LOC104110709, LOC104110712, LOC104110713, LOC104110716, LOC104110719, LOC104110720, LOC104110727, LOC104110730, LOC104110735, LOC104110743, LOC104110744, LOC104110754, LOC104110757, LOC104110758,
LOC104110761, LOC104110766, LOC104110775, LOC104110776, LOC104110779, LOC104110780, LOC104110784, LOC104110785, LOC104110787, LOC104110788, LOC104110790, LOC104110792, LOC104110802, LOC104110809, LOC104110810, LOC104110813, LOC104110817, LOC104110819, LOC104110821, LOC104110823, LOC104110825, LOC104110826, LOC104110833, LOC104110836, LOC104110841,
LOC104110845, LOC104110847, LOC104110856, LOC104110857, LOC104110864, LOC104110869, LOC104110874, LOC104110876, LOC104110877, LOC104110885, LOC104110886, LOC104110890, LOC104110893, LOC104110895, LOC104110896, LOC104110898, LOC104110903, LOC104110908, LOC104110909, LOC104110912, LOC104110915, LOC104110916, LOC104110917, LOC104110920, LOC104110923,
LOC104110924, LOC104110931, LOC104110932, LOC104110934, LOC104110938, LOC104110939, LOC104110941, LOC104110942, LOC104110949, LOC104110950, LOC104110951, LOC104110959, LOC104110962, LOC104110966, LOC104110976, LOC104110977, LOC104111000, LOC104111005, LOC104111009, LOC104111010, LOC104111030, LOC104111032, LOC104111036, LOC104111044, LOC104111047,
LOC104111050, LOC104111054, LOC104111058, LOC104111070, LOC104111072, LOC104111073, LOC104111088, LOC104111093, LOC104111094, LOC104111096, LOC104111104, LOC104111107, LOC104111108, LOC104111113, LOC104111118, LOC104111125, LOC104111126, LOC104111129, LOC104111136, LOC104111138, LOC104111142, LOC104111146, LOC104111162, LOC104111163, LOC104111168,
LOC104111169, LOC104111171, LOC104111179, LOC104111182, LOC104111188, LOC104111195, LOC104111196, LOC104111207, LOC104111208, LOC104111211, LOC104111217, LOC104111218, LOC104111219, LOC104111220, LOC104111226, LOC104111240, LOC104111252, LOC104111258, LOC104111266, LOC104111272, LOC104111280, LOC104111281, LOC104111291, LOC104111292, LOC104111295,
LOC104111297, LOC104111301, LOC104111302, LOC104111303, LOC104111308, LOC104111315, LOC104111322, LOC104111327, LOC104111333, LOC104111343, LOC104111345, LOC104111346, LOC104111347, LOC104111354, LOC104111361, LOC104111375, LOC104111385, LOC104111396, LOC104111398, LOC104111411, LOC104111412, LOC104111413, LOC104111416, LOC104111417, LOC104111421,
LOC104111425, LOC104111428, LOC104111430, LOC104111435, LOC104111443, LOC104111452, LOC104111459, LOC104111461, LOC104111466, LOC104111470, LOC104111480, LOC104111481, LOC104111485, LOC104111487, LOC104111493, LOC104111495, LOC104111497, LOC104111501, LOC104111510, LOC104111518, LOC104111535, LOC104111537, LOC104111539, LOC104111548, LOC104111558,
LOC104111560, LOC104111561, LOC104111566, LOC104111577, LOC104111578, LOC104111579, LOC104111580, LOC104111584, LOC104111588, LOC104111591, LOC104111592, LOC104111595, LOC104111605, LOC104111606, LOC104111619, LOC104111629, LOC104111630, LOC104111634, LOC104111637, LOC104111638, LOC104111639, LOC104111640, LOC104111651, LOC104111657, LOC104111658,
LOC104111660, LOC104111662, LOC104111669, LOC104111674, LOC104111676, LOC104111681, LOC104111684, LOC104111688, LOC104111698, LOC104111700, LOC104111712, LOC104111718, LOC104111720, LOC104111729, LOC104111734, LOC104111737, LOC104111743, LOC104111745, LOC104111752, LOC104111754, LOC104111755, LOC104111756, LOC104111760, LOC104111762, LOC104111764,
LOC104111765, LOC104111768, LOC104111769, LOC104111772, LOC104111773, LOC104111780, LOC104111787, LOC104111791, LOC104111803, LOC104111807, LOC104111808, LOC104111814, LOC104111816, LOC104111820, LOC104111822, LOC104111824, LOC104111827, LOC104111828, LOC104111830, LOC104111831, LOC104111833, LOC104111834, LOC104111839, LOC104111843, LOC104111844,
LOC104111853, LOC104111856, LOC104111864, LOC104111865, LOC104111871, LOC104111876, LOC104111878, LOC104111881, LOC104111882, LOC104111885, LOC104111888, LOC104111901, LOC104111902, LOC104111906, LOC104111909, LOC104111914, LOC104111915, LOC104111922, LOC104111925, LOC104111931, LOC104111935, LOC104111936, LOC104111938, LOC104111940, LOC104111941,
LOC104111945, LOC104111946, LOC104111955, LOC104111966, LOC104111982, LOC104111985, LOC104111989, LOC104111990, LOC104112000, LOC104112013, LOC104112017, LOC104112021, LOC104112025, LOC104112029, LOC104112040, LOC104112045, LOC104112048, LOC104112050, LOC104112053, LOC104112062, LOC104112067, LOC104112074, LOC104112089, LOC104112094, LOC104112097,
LOC104112098, LOC104112100, LOC104112108, LOC104112118, LOC104112125, LOC104112127, LOC104112150, LOC104112152, LOC104112162, LOC104112168, LOC104112169, LOC104112172, LOC104112182, LOC104112187, LOC104112197, LOC104112209, LOC104112211, LOC104112213, LOC104112225, LOC104112231, LOC104112232, LOC104112235, LOC104112239, LOC104112253, LOC104112263,
LOC104112265, LOC104112270, LOC104112281, LOC104112284, LOC104112290, LOC104112291, LOC104112303, LOC104112304, LOC104112309, LOC104112319, LOC104112322, LOC104112325, LOC104112329, LOC104112332, LOC104112337, LOC104112348, LOC104112351, LOC104112353, LOC104112360, LOC104112361, LOC104112362, LOC104112365, LOC104112370, LOC104112374, LOC104112377,
LOC104112385, LOC104112387, LOC104112394, LOC104112395, LOC104112397, LOC104112404, LOC104112407, LOC104112409, LOC104112411, LOC104112422, LOC104112435, LOC104112437, LOC104112439, LOC104112446, LOC104112450, LOC104112455, LOC104112457, LOC104112462, LOC104112464, LOC104112486, LOC104112488, LOC104112489, LOC104112500, LOC104112511, LOC104112512,
LOC104112514, LOC104112518, LOC104112530, LOC104112531, LOC104112537, LOC104112538, LOC104112540, LOC104112542, LOC104112547, LOC104112549, LOC104112550, LOC104112558, LOC104112560, LOC104112564, LOC104112565, LOC104112566, LOC104112572, LOC104112579, LOC104112584, LOC104112592, LOC104112607, LOC104112611, LOC104112613, LOC104112617, LOC104112618,
LOC104112620, LOC104112633, LOC104112634, LOC104112637, LOC104112645, LOC104112648, LOC104112652, LOC104112655, LOC104112675, LOC104112679, LOC104112681, LOC104112682, LOC104112687, LOC104112691, LOC104112693, LOC104112695, LOC104112706, LOC104112707, LOC104112708, LOC104112719, LOC104112721, LOC104112735, LOC104112741, LOC104112745, LOC104112746,
LOC104112748, LOC104112750, LOC104112756, LOC104112759, LOC104112764, LOC104112778, LOC104112786, LOC104112794, LOC104112798, LOC104112800, LOC104112801, LOC104112807, LOC104112808, LOC104112810, LOC104112817, LOC104112818, LOC104112820, LOC104112822, LOC104112824, LOC104112825, LOC104112827, LOC104112846, LOC104112856, LOC104112872, LOC104112879,
LOC104112880, LOC104112885, LOC104112899, LOC104112902, LOC104112903, LOC104112904, LOC104112906, LOC104112909, LOC104112919, LOC104112928, LOC104112943, LOC104112953, LOC104112963, LOC104112965, LOC104112967, LOC104112968, LOC104112986, LOC104112988, LOC104112991, LOC104112992, LOC104112996, LOC104113002, LOC104113003, LOC104113005, LOC104113008,
LOC104113010, LOC104113015, LOC104113018, LOC104113022, LOC104113024, LOC104113036, LOC104113037, LOC104113044, LOC104113050, LOC104113054, LOC104113058, LOC104113059, LOC104113089, LOC104113099, LOC104113102, LOC104113104, LOC104113120, LOC104113121, LOC104113123, LOC104113126, LOC104113127, LOC104113129, LOC104113136, LOC104113137, LOC104113140,
LOC104113153, LOC104113166, LOC104113167, LOC104113174, LOC104113179, LOC104113189, LOC104113200, LOC104113201, LOC104113208, LOC104113215, LOC104113226, LOC104113231, LOC104113234, LOC104113236, LOC104113242, LOC104113245, LOC104113246, LOC104113258, LOC104113263, LOC104113266, LOC104113273, LOC104113280, LOC104113282, LOC104113283, LOC104113285,
LOC104113288, LOC104113310, LOC104113316, LOC104113319, LOC104113322, LOC104113324, LOC104113338, LOC104113359, LOC104113360, LOC104113366, LOC104113373, LOC104113377, LOC104113383, LOC104113384, LOC104113385, LOC104113394, LOC104113397, LOC104113398, LOC104113399, LOC104113406, LOC104113407, LOC104113419, LOC104113423, LOC104113430, LOC104113435,
LOC104113436, LOC104113442, LOC104113445, LOC104113446, LOC104113457, LOC104113458, LOC104113467, LOC104113471, LOC104113483, LOC104113484, LOC104113491, LOC104113493, LOC104113494, LOC104113498, LOC104113501, LOC104113509, LOC104113520, LOC104113521, LOC104113522, LOC104113527, LOC104113535, LOC104113537, LOC104113546, LOC104113571, LOC104113573,
LOC104113574, LOC104113577, LOC104113584, LOC104113590, LOC104113594, LOC104113603, LOC104113607, LOC104113613, LOC104113614, LOC104113615, LOC104113618, LOC104113627, LOC104113629, LOC104113630, LOC104113631, LOC104113632, LOC104113633, LOC104113634, LOC104113637, LOC104113639, LOC104113642, LOC104113646, LOC104113651, LOC104113653, LOC104113659,
LOC104113669, LOC104113672, LOC104113677, LOC104113680, LOC104113684, LOC104113686, LOC104113692, LOC104113696, LOC104113705, LOC104113720, LOC104113721, LOC104113723, LOC104113724, LOC104113731, LOC104113732, LOC104113733, LOC104113734, LOC104113736, LOC104113740, LOC104113742, LOC104113746, LOC104113749, LOC104113753, LOC104113755, LOC104113762,
LOC104113763, LOC104113768, LOC104113770, LOC104113771, LOC104113776, LOC104113782, LOC104113785, LOC104113795, LOC104113800, LOC104113802, LOC104113803, LOC104113817, LOC104113818, LOC104113819, LOC104113827, LOC104113833, LOC104113840, LOC104113842, LOC104113843, LOC104113845, LOC104113846, LOC104113847, LOC104113849, LOC104113854, LOC104113855,
LOC104113857, LOC104113861, LOC104113863, LOC104113869, LOC104113870, LOC104113877, LOC104113881, LOC104113891, LOC104113897, LOC104113898, LOC104113899, LOC104113901, LOC104113903, LOC104113904, LOC104113911, LOC104113913, LOC104113915, LOC104113934, LOC104113939, LOC104113944, LOC104113947, LOC104113951, LOC104113952, LOC104113953, LOC104113956,
LOC104113958, LOC104113966, LOC104113984, LOC104113987, LOC104113992, LOC104113993, LOC104114002, LOC104114003, LOC104114006, LOC104114007, LOC104114020, LOC104114027, LOC104114030, LOC104114031, LOC104114040, LOC104114046, LOC104114047, LOC104114071, LOC104114073, LOC104114085, LOC104114096, LOC104114098, LOC104114105, LOC104114108, LOC104114109,
LOC104114117, LOC104114119, LOC104114127, LOC104114128, LOC104114134, LOC104114139, LOC104114144, LOC104114145, LOC104114147, LOC104114152, LOC104114153, LOC104114155, LOC104114156, LOC104114158, LOC104114159, LOC104114161, LOC104114166, LOC104114169, LOC104114173, LOC104114175, LOC104114177, LOC104114179, LOC104114186, LOC104114188, LOC104114207,
LOC104114208, LOC104114211, LOC104114213, LOC104114217, LOC104114222, LOC104114224, LOC104114228, LOC104114232, LOC104114235, LOC104114246, LOC104114250, LOC104114257, LOC104114262, LOC104114263, LOC104114264, LOC104114265, LOC104114270, LOC104114275, LOC104114280, LOC104114288, LOC104114292, LOC104114298, LOC104114300, LOC104114301, LOC104114302,
LOC104114315, LOC104114316, LOC104114317, LOC104114320, LOC104114325, LOC104114327, LOC104114330, LOC104114331, LOC104114336, LOC104114341, LOC104114345, LOC104114347, LOC104114353, LOC104114371, LOC104114374, LOC104114376, LOC104114380, LOC104114381, LOC104114386, LOC104114395, LOC104114398, LOC104114407, LOC104114409, LOC104114412, LOC104114414,
LOC104114428, LOC104114431, LOC104114436, LOC104114438, LOC104114445, LOC104114452, LOC104114459, LOC104114468, LOC104114471, LOC104114490, LOC104114492, LOC104114494, LOC104114497, LOC104114498, LOC104114501, LOC104114503, LOC104114505, LOC104114510, LOC104114511, LOC104114516, LOC104114517, LOC104114521, LOC104114530, LOC104114534, LOC104114536,
LOC104114548, LOC104114552, LOC104114553, LOC104114555, LOC104114562, LOC104114567, LOC104114572, LOC104114574, LOC104114575, LOC104114576, LOC104114579, LOC104114585, LOC104114586, LOC104114587, LOC104114591, LOC104114593, LOC104114603, LOC104114613, LOC104114617, LOC104114621, LOC104114624, LOC104114625, LOC104114633, LOC104114634, LOC104114635,
LOC104114636, LOC104114641, LOC104114645, LOC104114647, LOC104114649, LOC104114651, LOC104114663, LOC104114664, LOC104114669, LOC104114677, LOC104114681, LOC104114684, LOC104114685, LOC104114689, LOC104114691, LOC104114698, LOC104114700, LOC104114703, LOC104114720, LOC104114723, LOC104114725, LOC104114727, LOC104114738, LOC104114740, LOC104114743,
LOC104114762, LOC104114763, LOC104114772, LOC104114774, LOC104114775, LOC104114781, LOC104114782, LOC104114785, LOC104114789, LOC104114792, LOC104114795, LOC104114810, LOC104114811, LOC104114812, LOC104114820, LOC104114822, LOC104114825, LOC104114828, LOC104114830, LOC104114844, LOC104114845, LOC104114852, LOC104114855, LOC104114866, LOC104114868
